# Pyruvate metabolism - Chenopodium quinoa (quinoa)
KEGG pathway cqi00620
Organism: Chenopodium quinoa (quinoa) (Eukaryotes > Plants > Eudicots > Goosefoot family)
The steps and any description are KEGG's general ones. This genome's genes are matched to them by orthology.
Only part of this genome's gene assignments is listed here.
Class: Metabolism > Carbohydrate metabolism

C4-dicarboxylic acid cycle, NADP - malic enzyme type (module M00172, complete in this genome)
(1) Phosphoenolpyruvate => Oxaloacetate. Orthophosphate + Oxaloacetate <=> H2O + Phosphoenolpyruvate + CO2 (R00345, EC 4.1.1.31). Catalysed by phosphoenolpyruvate carboxylase: 110685976, 110686221, 110691154, 110720234, 110735356, 110737782.
(2) Oxaloacetate <=> (S)-Malate. (S)-Malate + NADP+ <=> Oxaloacetate + NADPH + H+ (R00343, EC 1.1.1.82). Catalysed by malate dehydrogenase (NADP+): 110698354, 110726180.
(3) (S)-Malate <=> Pyruvate + CO2. (S)-Malate + NADP+ <=> Pyruvate + CO2 + NADPH + H+ (R00216, EC 1.1.1.40). Catalysed by malate dehydrogenase (oxaloacetate-decarboxylating)(NADP+): 110690951, 110696232, 110696234, 110705538, 110707699, 110715612, 110729863.
(4) Pyruvate <=> Phosphoenolpyruvate. ATP + Pyruvate + Orthophosphate <=> AMP + Phosphoenolpyruvate + Diphosphate (R00206, EC 2.7.9.1). Catalysed by pyruvate, orthophosphate dikinase: 110690041, 110719952.

Pyruvate oxidation, pyruvate => acetyl-CoA (module M00307, complete in this genome)
(1) Pyruvate + Thiamin diphosphate => 2-(alpha-Hydroxyethyl)thiamine diphosphate. Pyruvate + Thiamin diphosphate <=> 2-(alpha-Hydroxyethyl)thiamine diphosphate + CO2 (R00014, EC 1.2.4.1). Catalysed by pyruvate dehydrogenase E1 component subunit alpha: 110697506, 110698093, 110705204, 110713867, 110735092; pyruvate dehydrogenase E1 component subunit beta: 110690489, 110696550, 110703927, 110708889, 110708957, 110709042, 110711593, 110728546, 110739657.
(2) 2-(alpha-Hydroxyethyl)thiamine diphosphate + Enzyme N6-(lipoyl)lysine <=> [Dihydrolipoyllysine-residue acetyltransferase] S-acetyldihydrolipoyllysine + Thiamin diphosphate (R03270, EC 1.2.4.1). Catalysed by pyruvate dehydrogenase E1 component subunit alpha: 110697506, 110698093, 110705204, 110713867, 110735092; pyruvate dehydrogenase E1 component subunit beta: 110690489, 110696550, 110703927, 110708889, 110708957, 110709042, 110711593, 110728546, 110739657.
(3) [Dihydrolipoyllysine-residue acetyltransferase] S-acetyldihydrolipoyllysine <=> Acetyl-CoA + Enzyme N6-(dihydrolipoyl)lysine. Acetyl-CoA + Enzyme N6-(dihydrolipoyl)lysine <=> CoA + [Dihydrolipoyllysine-residue acetyltransferase] S-acetyldihydrolipoyllysine (R02569, EC 2.3.1.12). Catalysed by pyruvate dehydrogenase E2 component (dihydrolipoyllysine-residue acetyltransferase): 110691230, 110713887, 110714576, 110719476, 110720264, 110721396, 110725269, 110739002.
* Alternative to steps 1-3: Pyruvate => Acetyl-CoA. Pyruvate + CoA + NAD+ <=> Acetyl-CoA + CO2 + NADH + H+ (R00209, EC 1.2.1.104). Catalysed by pyruvate dehydrogenase E1 component subunit alpha: 110697506, 110698093, 110705204, 110713867, 110735092; pyruvate dehydrogenase E1 component subunit beta: 110690489, 110696550, 110703927, 110708889, 110708957, 110709042, 110711593, 110728546, 110739657; dihydrolipoyl dehydrogenase: 110697208, 110718206, 110722076, 110738060; pyruvate dehydrogenase E2 component (dihydrolipoyllysine-residue acetyltransferase): 110691230, 110713887, 110714576, 110719476, 110720264, 110721396, 110725269, 110739002.
(4) Enzyme N6-(dihydrolipoyl)lysine <=> Enzyme N6-(lipoyl)lysine. Enzyme N6-(dihydrolipoyl)lysine + NAD+ <=> Enzyme N6-(lipoyl)lysine + NADH + H+ (R07618, EC 1.8.1.4). Catalysed by dihydrolipoyl dehydrogenase: 110697208, 110718206, 110722076, 110738060.

Further reactions
* Oxaloacetate <=> (S)-Malate. (S)-Malate + NAD+ <=> Oxaloacetate + NADH + H+ (R00342, EC 1.1.1.37). Catalysed by malate dehydrogenase: 110689431, 110703738, 110714132, 110718311, 110721337; malate dehydrogenase: 110686158, 110686902, 110689818, 110700602, 110722334, 110726448, 110728589, 110737759.
* Phosphoenolpyruvate => Pyruvate. ATP + Pyruvate <=> ADP + Phosphoenolpyruvate (R00200, EC 2.7.1.40). Catalysed by pyruvate kinase: 110696399.
* Acetyl phosphate => Acetate. Acetyl phosphate + H2O <=> Acetate + Orthophosphate (R00317, EC 3.6.1.7). Catalysed by acylphosphatase: 110734745.
* Acetate <=> Acetyl adenylate. ATP + Acetate <=> Diphosphate + Acetyl adenylate (R00316, EC 6.2.1.1). Catalysed by acetyl-CoA synthetase: 110688708, 110702658; acetate/butyrate---CoA ligase: 110692320, 110697212, 110738064.
* Acetyl adenylate <=> Acetyl-CoA. Acetyl adenylate + CoA <=> AMP + Acetyl-CoA (R00236, EC 6.2.1.1). Catalysed by acetyl-CoA synthetase: 110688708, 110702658; acetate/butyrate---CoA ligase: 110692320, 110697212, 110738064.
* Acetyl-CoA => Acetoacetyl-CoA. 2 Acetyl-CoA <=> CoA + Acetoacetyl-CoA (R00238, EC 2.3.1.9). Catalysed by acetyl-CoA C-acetyltransferase: 110707017, 110712141, 110730839, 110735521.
* Acetyl-CoA => (S)-Malate. (S)-Malate + CoA <=> Acetyl-CoA + H2O + Glyoxylate (R00472, EC 2.3.3.9). Catalysed by malate synthase: 110724234, 110739784.
* (S)-Malate <=> Pyruvate. (S)-Malate + NAD+ <=> Pyruvate + CO2 + NADH + H+ (R00214, EC 1.1.1.39). Catalysed by malate dehydrogenase (decarboxylating): 110685325, 110685327, 110713881, 110720454, 110721588, 110725120.
* Acetyl-CoA => Malonyl-CoA. ATP + Acetyl-CoA + HCO3- <=> ADP + Orthophosphate + Malonyl-CoA (R00742, EC 6.4.1.2). Catalysed by acetyl-CoA carboxylase, biotin carboxylase subunit: 110696754; acetyl-CoA carboxylase carboxyl transferase subunit alpha: 110684911, 110722432; acetyl-CoA carboxylase carboxyl transferase subunit beta: accD (32958952); acetyl-CoA carboxylase biotin carboxyl carrier protein: 110706559, 110734348.
* (R)-Lactate => Pyruvate. (R)-Lactate + 2 Ferricytochrome c <=> Pyruvate + 2 Ferrocytochrome c + 2 H+ (R00197, EC 1.1.2.4). Catalysed by D-lactate dehydrogenase (cytochrome): 110739848.
* Oxaloacetate <=> Phosphoenolpyruvate. ATP + Oxaloacetate <=> ADP + Phosphoenolpyruvate + CO2 (R00341, EC 4.1.1.49). Catalysed by phosphoenolpyruvate carboxykinase (ATP): 110706401, 110713391.
* Phosphoenolpyruvate => Pyruvate. Nucleoside triphosphate + Pyruvate <=> NDP + Phosphoenolpyruvate (R02320, EC 2.7.1.40). Catalysed by pyruvate kinase: 110696399.
* (S)-Malate <=> Fumarate. (S)-Malate <=> Fumarate + H2O (R01082, EC 4.2.1.2). Catalysed by fumarate hydratase, class II: 110689783, 110727946.
* (S)-Lactate <=> Pyruvate. (S)-Lactate + NAD+ <=> Pyruvate + NADH + H+ (R00703, EC 1.1.1.27). Catalysed by L-lactate dehydrogenase: 110704635.
* Ethanol <=> Acetaldehyde. Ethanol + NADP+ <=> Acetaldehyde + NADPH + H+ (R00746, EC 1.1.1.2). Catalysed by alcohol dehydrogenase (NADP+): 110698203, 110735383.
* Acetaldehyde <=> Acetate. Acetaldehyde + NAD+ + H2O <=> Acetate + NADH + H+ (R00710, EC 1.2.1.3). Catalysed by aldehyde dehydrogenase (NAD+): 110685874, 110685890, 110686663, 110694133, 110694134, 110694135, 110696021, 110696022, 110700413, 110701311, 110708489, 110709762, 110724605, 110736643; aldehyde dehydrogenase family 7 member A1: 110684394, 110688075.
* Ethanol <=> Acetaldehyde. Ethanol + NAD+ <=> Acetaldehyde + NADH + H+ (R00754, EC 1.1.1.1). Catalysed by alcohol dehydrogenase: 110733184; S-(hydroxymethyl)glutathione dehydrogenase / alcohol dehydrogenase: 110699057, 110699058, 110721625, 110728039; alcohol dehydrogenase class-P: 110725791, 110731861.
* (R)-S-Lactoylglutathione => (R)-Lactate. (R)-S-Lactoylglutathione + H2O <=> Glutathione + (R)-Lactate (R01736, EC 3.1.2.6). Catalysed by hydroxyacylglutathione hydrolase: 110727082.
* Methylglyoxal => (R)-Lactate. (R)-Lactate <=> Methylglyoxal + H2O (R09796, EC 4.2.1.130). Catalysed by D-lactate dehydratase: 110708249, 110711117.
* (R)-S-Lactoylglutathione <=> Methylglyoxal. (R)-S-Lactoylglutathione <=> Glutathione + Methylglyoxal (R02530, EC 4.4.1.5). Catalysed by lactoylglutathione lyase: 110690977, 110693342.

Modules complete in this genome
* C4-dicarboxylic acid cycle, NADP - malic enzyme type (M00172)
* CAM (Crassulacean acid metabolism), dark (M00168)
* Pyruvate oxidation, pyruvate => acetyl-CoA (M00307)
* CAM (Crassulacean acid metabolism), light (M00169)
